Organism: Mus musculus (translated from human by orthology)
Evidence: text mining, prediction, high-throughput screens or automatic expansion of pathway diagrams; not curated as such by hand

Text-mined or predicted regulation:
- Transcription factors without a cited paper, each regulates transcription of [this gene product]: Ctcf, E2f1, Egr1, Ets1, Fos, Foxp1, Gata3, Hnf4a, Mitf, Tfap2c [PAZAR, DoRothEA confidence D]; E2f4 [ARACNe-GTEx, PAZAR, DoRothEA confidence D]; Foxa1 [ENCODE-proximal, PAZAR, DoRothEA confidence D]; Mbd3, Nfyb, Relb, Sox9 [ReMap, DoRothEA confidence D]; Nfya [HOCOMOCO, ReMap, DoRothEA confidence C]

Target: Vps37c
Identifier: Q8R105
Protein name: Vacuolar protein sorting-associated protein 37C